N-acetylneuraminate degradation in Parafannyhessea umbonata

Class: Amino-sugar metabolism. Proteins placed by automatic annotation (unreviewed entries).

Sub-pathway: D-fructose 6-phosphate from N-acetylneuraminate
Step 3 of 5: N-acylglucosamine-6-phosphate 2-epimerase (EC 5.1.3.9). Genes: SAMN04487824_102120 (A0A1G6ICY6)
  an N-acyl-D-glucosamine 6-phosphate = an N-acyl-D-mannosamine 6-phosphate [RHEA:23932]
Step 5 of 5: glucosamine-6-phosphate deaminase (EC 3.5.99.6). Genes: nagB (SAMN04487824_102122, A0A1G6ID24)
  alpha-D-glucosamine 6-phosphate + H2O = beta-D-fructose 6-phosphate + NH4(+) [RHEA:12172]
